Organism: Actinidia chinensis
Source: MapMan bin assignment (PLAZA 5.0)

Genes assigned to this bin (1):
- Actinidia11539

MapMan bin: Cell cycle organisation > organelle division > plastid division > peptidoglycan system > UDP-N-acetylmuramic acid pentapeptide formation > D-alanine:D-alanine ligase (DDL)
Identifier: 13.6.1.8.2.5
Parent bin: Cell cycle organisation > organelle division > plastid division > peptidoglycan system > UDP-N-acetylmuramic acid pentapeptide formation
